LPS lipid A biosynthesis in Dethiosulfatibacter aminovorans DSM 17477

Class: Bacterial outer membrane biogenesis. Proteins placed by automatic annotation (unreviewed entries).

Member: UDP-N-acetylglucosamine diphosphorylase (EC 2.7.7.23); glucosamine-1-phosphate N-acetyltransferase (EC 2.3.1.157). Genes: glmU (SAMN02745751_02866, A0A1M6KCL1)
  N-acetyl-alpha-D-glucosamine 1-phosphate + UTP + H(+) = UDP-N-acetyl-alpha-D-glucosamine + diphosphate [RHEA:13509]
  alpha-D-glucosamine 1-phosphate + acetyl-CoA = N-acetyl-alpha-D-glucosamine 1-phosphate + CoA + H(+) [RHEA:13725]
